Coenzyme metabolism > coenzyme A biosynthesis
Utricularia gibba, MapMan bin assignment (PLAZA 5.0)

Identifier: 7.4
Parent bin: Coenzyme metabolism
Child terms with annotated genes: Coenzyme metabolism > coenzyme A biosynthesis > pantothenate biosynthesis (3); Coenzyme metabolism > coenzyme A biosynthesis > pantothenate kinase (2); Coenzyme metabolism > coenzyme A biosynthesis > phosphopantothenoylcysteine synthetase (2); Coenzyme metabolism > coenzyme A biosynthesis > phosphopantothenoylcysteine decarboxylase (3); Coenzyme metabolism > coenzyme A biosynthesis > phosphopantetheine adenylyl transferase (1); Coenzyme metabolism > coenzyme A biosynthesis > dephospho-coenzyme A kinase (1)

Coenzyme metabolism > coenzyme A biosynthesis > pantothenate biosynthesis (3):
- unitig_92.g28105
- unitig_92.g28106
- unitig_60.g25627

Coenzyme metabolism > coenzyme A biosynthesis > pantothenate kinase (2):
- unitig_22.g5533
- unitig_26.g9621

Coenzyme metabolism > coenzyme A biosynthesis > phosphopantothenoylcysteine synthetase (2):
- unitig_32.g11143
- unitig_32.g11144

Coenzyme metabolism > coenzyme A biosynthesis > phosphopantothenoylcysteine decarboxylase (3):
unitig_46.g18023, unitig_748.g7744, unitig_82.g27137

Coenzyme metabolism > coenzyme A biosynthesis > phosphopantetheine adenylyl transferase (1):
unitig_21.g20250

Coenzyme metabolism > coenzyme A biosynthesis > dephospho-coenzyme A kinase (1):
unitig_8.g3710
